# Protein homeostasis > autophagy > phagophore expansion > ATG8-binding cargo receptor activities

Organism: Erigeron canadensis
Source: MapMan bin assignment (PLAZA 5.0)

Protein homeostasis > autophagy > phagophore expansion > ATG8-binding cargo receptor activities > cargo receptor protein (ATI1/2) (1):
- ECA236G3632

Protein homeostasis > autophagy > phagophore expansion > ATG8-binding cargo receptor activities > cargo receptor protein (NBR1) (4):
ECA232G0599 ECA232G1718 ECA232G3078 ECA232G3241

Protein homeostasis > autophagy > phagophore expansion > ATG8-binding cargo receptor activities > cargo receptor protein (ATI3) (1):
- ECA240G4386

Protein homeostasis > autophagy > phagophore expansion > ATG8-binding cargo receptor activities > cargo receptor protein (PUX7/8/9/13) (5):
- ECA233G3057
- ECA233G4662
- ECA234G0623
- ECA240G2117
- ECA246G0929

Identifier: 19.3.3.1
Parent bin: Protein homeostasis > autophagy > phagophore expansion
Child terms with annotated genes: Protein homeostasis > autophagy > phagophore expansion > ATG8-binding cargo receptor activities > cargo receptor protein (ATI1/2) (1); Protein homeostasis > autophagy > phagophore expansion > ATG8-binding cargo receptor activities > cargo receptor protein (NBR1) (4); Protein homeostasis > autophagy > phagophore expansion > ATG8-binding cargo receptor activities > cargo receptor protein (ATI3) (1); Protein homeostasis > autophagy > phagophore expansion > ATG8-binding cargo receptor activities > cargo receptor protein (PUX7/8/9/13) (5)
